Organism: Acer truncatum
Source: MapMan bin assignment (PLAZA 5.0)

Subgroup 1 (2):
Atru.chr7.2496, Atru.chr3.2897

Subgroup 2 (2):
Atru.chr1.288, Atru.chr9.2063

Arabinosyltransferase (1):
Atru.chr8.2622

Arabinosyltransferase (2):
Atru.chr13.520, Atru.chr13.526

Subgroup 5 (3):
Atru.chr10.1051, Atru.chr11.1885, Atru.chr9.2357

MapMan bin: Protein modification > glycosylation > O-linked glycosylation > hydroxyproline O-linked glycosylation
Identifier: 18.1.2.1
Parent bin: Protein modification > glycosylation > O-linked glycosylation
Child terms with annotated genes: Protein modification > glycosylation > O-linked glycosylation > hydroxyproline O-linked glycosylation > hydroxyproline-O-arabinosyltransferase (HPAT) (2); Protein modification > glycosylation > O-linked glycosylation > hydroxyproline O-linked glycosylation > hydroxyproline-O-galactosyltransferase (HPGT) (2); Protein modification > glycosylation > O-linked glycosylation > hydroxyproline O-linked glycosylation > arabinosyltransferase (XEG113) (1); Protein modification > glycosylation > O-linked glycosylation > hydroxyproline O-linked glycosylation > arabinosyltransferase (RRA) (2); Protein modification > glycosylation > O-linked glycosylation > hydroxyproline O-linked glycosylation > hydroxyproline-O-galactosyltransferase (GALT) (3)
